Organism: Carex littledalei. Proteins placed by automatic annotation (unreviewed entries).

Sub-pathway: L-glutamate from 2-oxoglutarate and L-glutamine (NAD(+) route)
Step 1 of 1: glutamate synthase (NADH) (EC 1.4.1.14). Genes: FCM35_KLT21585 (A0A833R8M9)
  2 L-glutamate + NAD(+) = L-glutamine + 2-oxoglutarate + NADH + H(+) [RHEA:13753]

Pathway: L-glutamate biosynthesis via GLT pathway (amino-acid biosynthesis) in Carex littledalei.
